EMBL GEMs Desulfuromonas acetoxidans DSM 684: Energy Metabolism
Organism: Desulfuromonas acetoxidans DSM 684
13 reactions and 18 genes.
The model file names no subsystems; reactions are grouped by the subsystem or pathway that their identifiers have in BiGG, VMH, KEGG or MetaCyc, so a group may be only a fragment of its pathway.

reaction | equation | compartment | EC | gene rule | PMID
Electrode Cytochrome interaction - Anode (Electrons Out) | Anode (oxidized) + Outer Membrane Cytochrome c reduced (high potential) => Anode (reduced) + Outer Membrane Cytochrome c type oxidized (high potential) | extracellular space | - | WP_005999194.1 | -
Quinon:iron(III) oxidoreductase | 2 Fe3+ [extracellular space] + Ubiquinol [cytosol] => 2 Fe2+ [extracellular space] + 2 H+ [extracellular space] + Ubiquinone [cytosol] | several | - | - | -
Flavodoxin : nadp reductase | 2 Flavodoxin reduced + H+ + Nicotinamide adenine dinucleotide - reduced + 2 Nicotinamide adenine dinucleotide phosphate <=> 2 Flavodoxin semi oxidized + Nicotinamide adenine dinucleotide + 2 Nicotinamide adenine dinucleotide phosphate - reduced | cytosol | - | WP_005997872.1 and WP_081449908.1 | -
Ferredoxin : nadp reductase | H+ + Nicotinamide adenine dinucleotide - reduced + 2 Nicotinamide adenine dinucleotide phosphate + Ferredoxin (reduced form 4:2) => Nicotinamide adenine dinucleotide + 2 Nicotinamide adenine dinucleotide phosphate - reduced + Ferredoxin (oxidized form 4:2) | cytosol | - | WP_005997872.1 and WP_081449908.1 | -
NADH dehydrogenase | 3 H+ [cytosol] + Nicotinamide adenine dinucleotide - reduced [cytosol] + Ubiquinone [cytosol] => Nicotinamide adenine dinucleotide [cytosol] + 2 H+ [extracellular space] + Ubiquinol [cytosol] | several | - | WP_005997643.1 or WP_006000820.1 | -
Outer Membrane Cytochrome Periplasmic Cytochrome redox (electrons in) | Outer Membrane Cytochrome c type reduced 1(low potential) [extracellular space] + Periplasmic cytochromes c type oxidized [periplasm] => Outer Membrane Cytochrome c type oxidized (low potential) [extracellular space] + Periplasmic cytochromes c type - reduced [periplasm] | several | - | - | -
Succinate dehydrogenase cytochrome b | Flavin adenine dinucleotide reduced + Ubiquinone => Flavin adenine dinucleotide oxidized + Ubiquinol | cytosol | - | WP_006003232.1 | -
Cytochrome-c oxidase (2 protons translocated) periplasm | 4 H+ [cytosol] + 0.5 O2 [cytosol] + 2 Ferrocytochrome C [cytosol] => H2O [cytosol] + 2 H+ [periplasm] + 2 Ferricytochrome c [cytosol] | several | 1.9.3.1 | - | -
Cytochrome b Cytochrome c electron transfer | Ferrocytochrome c C42H53FeN8O6S2 + Ferricytochrome c <=> Ferricytochrome b + Ferrocytochrome C | cytosol | - | WP_006001799.1 | -
Cytochrome b Menaquinone oxidoreductase | Menaquinol 8 [cytosol] + 2 Ferricytochrome b [cytosol] => Menaquinone 8 [cytosol] + 2 H+ [periplasm] + 2 Ferrocytochrome c C42H53FeN8O6S2 [cytosol] | several | - | WP_006002517.1 | -
Menaquinone cytochrome oxidoreductase (periplasmic) 3 proton translocated / 2e- | H+ [cytosol] + Menaquinol 8 [cytosol] + 2 Ferricytochrome c [cytosol] => Menaquinone 8 [cytosol] + 3 H+ [periplasm] + 2 Ferrocytochrome C [cytosol] | several | - | WP_006003070.1 and WP_006003072.1 and WP_006003075.1 and WP_006003076.1 and WP_040367861.1 and WP_040367864.1 | -
Rubredoxin oxidoreductase | Nicotinamide adenine dinucleotide - reduced + 2 Rubredoxin oxidized => H+ + Nicotinamide adenine dinucleotide + 2 Rubredoxin reduced | cytosol | - | (WP_005997528.1 and WP_006000948.1) or (WP_005997528.1 and WP_006002786.1) | -
Rubredoxin oxygen reductase | 4 H+ + O2 + 4 Rubredoxin reduced => 2 H2O + 4 Rubredoxin oxidized | cytosol | - | (WP_006000948.1 and WP_040366066.1) or (WP_006002786.1 and WP_040366066.1) | -